Peptidoglycan biosynthesis in Thiolapillus brandeum

Class: Cell wall biogenesis. Proteins placed by automatic annotation (unreviewed entries).

Member: D-alanine--D-alanine ligase (EC 6.3.2.4). Genes: ddlA (TBH_C0561, A0A7U6JGI1)
  2 D-alanine + ATP = D-alanyl-D-alanine + ADP + phosphate + H(+) [RHEA:11224]
Member: UDP-N-acetylmuramate dehydrogenase (EC 1.3.1.98). Genes: murB (TBH_C0560, A0A7U6GH15)
  UDP-N-acetyl-alpha-D-muramate + NADP(+) = UDP-N-acetyl-3-O-(1-carboxyvinyl)-alpha-D-glucosamine + NADPH + H(+) [RHEA:12248]
Member: UDP-N-acetylmuramoyl-L-alanine--D-glutamate ligase (EC 6.3.2.9). Genes: murD (TBH_C0556, A0A7U6GH23)
  UDP-N-acetyl-alpha-D-muramoyl-L-alanine + D-glutamate + ATP = UDP-N-acetyl-alpha-D-muramoyl-L-alanyl-D-glutamate + ADP + phosphate + H(+) [RHEA:16429]
Member: UDP-N-acetylglucosamine 1-carboxyvinyltransferase (EC 2.5.1.7). Genes: murA (TBH_C0446, A0A7U6GGU8)
  phosphoenolpyruvate + UDP-N-acetyl-alpha-D-glucosamine = UDP-N-acetyl-3-O-(1-carboxyvinyl)-alpha-D-glucosamine + phosphate [RHEA:18681]
Member: UDP-N-acetylmuramate--L-alanine ligase (EC 6.3.2.8). Genes: murC (TBH_C0559, A0A7U6GH25)
  UDP-N-acetyl-alpha-D-muramate + L-alanine + ATP = UDP-N-acetyl-alpha-D-muramoyl-L-alanine + ADP + phosphate + H(+) [RHEA:23372]
Member: UDP-N-acetylmuramoyl-L-alanyl-D-glutamate--2,6-diaminopimelate ligase (EC 6.3.2.13). Genes: murE (TBH_C0553, A0A7U6GH58)
  UDP-N-acetyl-alpha-D-muramoyl-L-alanyl-D-glutamate + meso-2,6-diaminopimelate + ATP = UDP-N-acetyl-alpha-D-muramoyl-L-alanyl-gamma-D-glutamyl-meso-2,6-diaminopimelate + ADP + phosphate + H(+) [RHEA:23676]
Member: peptidoglycan glycosyltransferase (EC 2.4.99.28). Genes: TBH_C0161 (A0A7U6GGF2), ftsW (TBH_C0557, A0A7U6GH37), TBH_C2089 (A0A7U6GJV4), mrdB (TBH_C0261, A0A7U6JGT6)
  [GlcNAc-(1->4)-Mur2Ac(oyl-L-Ala-gamma-D-Glu-L-Lys-D-Ala-D-Ala)](n)-di-trans,octa-cis-undecaprenyl diphosphate + beta-D-GlcNAc-(1->4)-Mur2Ac(oyl-L-Ala-gamma-D-Glu-L-Lys-D-Ala-D-Ala)-di-trans,octa-cis-undecaprenyl diphosphate = [GlcNAc-(1->4)-Mur2Ac(oyl-L-Ala-gamma-D-Glu-L-Lys-D-Ala-D-Ala)](n+1)-di-trans,octa-cis-undecaprenyl diphosphate + di-trans,octa-cis-undecaprenyl diphosphate + H(+) [RHEA:23708]
Member: UDP-N-acetylmuramoyl-tripeptide--D-alanyl-D-alanine ligase (EC 6.3.2.10). Genes: murF (TBH_C0554, A0A7U6GH71)
  D-alanyl-D-alanine + UDP-N-acetyl-alpha-D-muramoyl-L-alanyl-gamma-D-glutamyl-meso-2,6-diaminopimelate + ATP = UDP-N-acetyl-alpha-D-muramoyl-L-alanyl-gamma-D-glutamyl-meso-2,6-diaminopimeloyl-D-alanyl-D-alanine + ADP + phosphate + H(+) [RHEA:28374]
Member: phospho-N-acetylmuramoyl-pentapeptide-transferase (EC 2.7.8.13). Genes: mraY (TBH_C0555, A0A7U6GH39)
  UDP-N-acetyl-alpha-D-muramoyl-L-alanyl-gamma-D-glutamyl-meso-2,6-diaminopimeloyl-D-alanyl-D-alanine + di-trans,octa-cis-undecaprenyl phosphate = di-trans,octa-cis-undecaprenyl diphospho-N-acetyl-alpha-D-muramoyl-L-alanyl-D-glutamyl-meso-2,6-diaminopimeloyl-D-alanyl-D-alanine + UMP [RHEA:28386]
Member: undecaprenyldiphospho-muramoylpentapeptide beta-N-acetylglucosaminyltransferase (EC 2.4.1.227). Genes: murG (TBH_C0558, A0A7U6GH06)
  di-trans,octa-cis-undecaprenyl diphospho-N-acetyl-alpha-D-muramoyl-L-alanyl-D-glutamyl-meso-2,6-diaminopimeloyl-D-alanyl-D-alanine + UDP-N-acetyl-alpha-D-glucosamine = di-trans,octa-cis-undecaprenyl diphospho-[N-acetyl-alpha-D-glucosaminyl-(1->4)]-N-acetyl-alpha-D-muramoyl-L-alanyl-D-glutamyl-meso-2,6-diaminopimeloyl-D-alanyl-D-alanine + UDP + H(+) [RHEA:31227]
Other members. Genes: TBH_C0258 (A0A7U6GGH7), ftsI (TBH_C0552, A0A7U6GH22), mrdA (TBH_C0262, A0A7U6JGX4), murJ (TBH_C1028, A0A7U6JHQ9), TBH_C1137 (A0A7U6JIB5)
